Organism: Bos taurus

Inferred computationally, by protein orthology, from the curated human pathway; names of forms and residue numbers follow that pathway's proteins.

Steps in order:

Reaction 1: TRAF3 binds TRIF:activated TLR4 complex
2 TRAF3 [cytosol] + TICAM1:TRAM:TLR4:LY96:LPS:CD14 [endosome membrane] -> TRAF3:TICAM1:TRAM:TLR4:LY96:LPS:CD14 [endosome membrane]
Inhibitors (-): SARM:TICAM1:TRAM:TLR4:LY96:LPS:CD14 [endosome membrane]
Where:
  TICAM1:TRAM:TLR4:LY96:LPS:CD14 = complex of TRAM:TLR4:LY96:LPS:CD14, 2 Ghost homologue of TICAM1
  TRAM:TLR4:LY96:LPS:CD14 = complex of 2 phospho-TICAM2, TLR4:LY96:LPS:CD14
  phospho-TICAM2: with N-myristoylglycine at 2, O-phospho-L-serine at 16
  TLR4:LY96:LPS:CD14 = complex of 2 TLR4:LY96, 2 LPS, 2 GPIN-CD14(20-345)
  TLR4:LY96 = complex of LY96, TLR4
  LPS = lipopolysaccharide
  GPIN-CD14(20-345): with N-asparaginyl-glycosylphosphatidylinositolethanolamine at 345
  TRAF3:TICAM1:TRAM:TLR4:LY96:LPS:CD14 = complex of 2 TRAF3, TICAM1:TRAM:TLR4:LY96:LPS:CD14
  SARM:TICAM1:TRAM:TLR4:LY96:LPS:CD14 = complex of TICAM1:TRAM:TLR4:LY96:LPS:CD14, SARM1
PMID: 19898473, 16306936, 16306937
Leads to: step 2

Reaction 2: Auto-ubiquitination of TRAF3
ubiquitin [cytosol] + TRAF3:TICAM1:TRAM:TLR4:LY96:LPS:CD14 [endosome membrane] -> K63polyUb-TRAF3:TICAM1:TRAM:TLR4:LY96:LPS:CD14 [endosome membrane]
Enzyme or catalyst: TRAF3:TICAM1:TRAM:TLR4:LY96:LPS:CD14 [endosome membrane], ubiquitin-protein transferase activity (active unit: TRAF3) (EC 6.3.2.19)
Where:
  ubiquitin = any of UBB(1-76), UBA52(1-76), RPS27A(1-76), UBC(1-76)
  K63polyUb-TRAF3:TICAM1:TRAM:TLR4:LY96:LPS:CD14 = complex of TICAM1:TRAM:TLR4:LY96:LPS:CD14, 2 K63polyUb-TRAF3
  K63polyUb-TRAF3: with ubiquitinylated lysine
PMID: 19898473
Leads to: step 3

Reaction 3: TANK binds K63-poly-Ub-TRAF3:TICAM1:activated TLR4
K63polyUb-TRAF3:TICAM1:TRAM:TLR4:LY96:LPS:CD14 [endosome membrane] + 2 TANK [cytosol] -> TANK:K63-poly-Ub-TRAF3:TICAM1:TRAM:TLR4:LY96:LPS:CD14 [endosome membrane]
Where:
  TANK:K63-poly-Ub-TRAF3:TICAM1:TRAM:TLR4:LY96:LPS:CD14 = complex of K63polyUb-TRAF3:TICAM1:TRAM:TLR4:LY96:LPS:CD14, 2 TANK
PMID: 12005438, 17823124, 17568778, 8710854, 10581243, 21931631, 12133833, 19668221, 19479062, 15611223, 23453971, 17047224, 17327220, 23453972

Reaction 4: TANK is ubiquitinated within TANK:K63polyUb-TRAF3:TRIF:activated TLR4
TANK:K63-poly-Ub-TRAF3:TICAM1:TRAM:TLR4:LY96:LPS:CD14 [endosome membrane] + ubiquitin [cytosol] -> K63pUb-TANK:K63pUb-TRAF3:TICAM1:TRAM:TLR4:LY96:LPS:CD14 [endosome membrane]
Where:
  K63pUb-TANK:K63pUb-TRAF3:TICAM1:TRAM:TLR4:LY96:LPS:CD14 = complex of 2 K63polyUb-TANK, K63polyUb-TRAF3:TICAM1:TRAM:TLR4:LY96:LPS:CD14
  K63polyUb-TANK: with ubiquitinylated lysine
PMID: 17823124, 17047224
Leads to: step 5, step 7

Reaction 5: Recruitment of TBK1 to K63polyUb-TANK:K63polyUb-TRAF3:TRIF:activated TLR4
K63pUb-TANK:K63pUb-TRAF3:TICAM1:TRAM:TLR4:LY96:LPS:CD14 [endosome membrane] + 2 TBK1 [cytosol] -> TBK1:K63polyUb-TANK:K63pUb-TRAF3:TICAM1:TRAM:TLR4:LY96:LPS:CD14 [endosome membrane]
Where:
  TBK1:K63polyUb-TANK:K63pUb-TRAF3:TICAM1:TRAM:TLR4:LY96:LPS:CD14 = complex of TBK1:TBK1, K63pUb-TANK:K63pUb-TRAF3:TICAM1:TRAM:TLR4:LY96:LPS:CD14
  TBK1:TBK1 = complex of 2 TBK1
PMID: 23453969, 17823124, 29755463, 17568778, 10581243, 21931631, 12692549, 17599067, 23453971, 29692786, 34363755, 17047224, 28456633, 17327220, 16306936, 15210742, 23453972, 19307177, 36936901
Leads to: step 6
Leads on, in another pathway, to: OPTN binds TBK1 within the activated TLR4 complex; TBK1 is ubiquitinated within TBK1:K63polyUb-TANK:K63polyUb-TRAF3:TRIF:activated TLR4

Reaction 6: TBK1 is phosphorylated within the activated TLR4 complex
TBK1:K63polyUb-TANK:K63pUb-TRAF3:TICAM1:TRAM:TLR4:LY96:LPS:CD14 [endosome membrane] + 2 ATP [cytosol] -> 2 ADP [cytosol] + p-S172-TBK1:K63polyUb-TANK:K63pUb-TRAF3:TICAM1:TRAM:TLR4:LY96:LPS:CD14 [endosome membrane]
Activators (+): OPTN:TBK1:K63polyUb-TANK:K63pUb-TRAF3:TICAM1:TRAM:TLR4:LY96:LPS:CD14 [plasma membrane]
Where:
  p-S172-TBK1:K63polyUb-TANK:K63pUb-TRAF3:TICAM1:TRAM:TLR4:LY96:LPS:CD14 = complex of p-S172-TBK1:p-S172-TBK1, K63pUb-TANK:K63pUb-TRAF3:TICAM1:TRAM:TLR4:LY96:LPS:CD14
  p-S172-TBK1:p-S172-TBK1 = complex of 2 phospho-TBK1 {O-phospho-L-serine at 172}
  OPTN:TBK1:K63polyUb-TANK:K63pUb-TRAF3:TICAM1:TRAM:TLR4:LY96:LPS:CD14 = complex of OPTN, TBK1:K63polyUb-TANK:K63pUb-TRAF3:TICAM1:TRAM:TLR4:LY96:LPS:CD14
PMID: 23453969, 23453971, 17047224, 15210742, 19307177, 23453972, 27538435, 12692549, 17599067
Leads to: step 9

Reaction 7: Recruitment of IKKε (IKBKE) to K63polyUb-TANK:K63polyUb-TRAF3:TRIF:activated TLR4
K63pUb-TANK:K63pUb-TRAF3:TICAM1:TRAM:TLR4:LY96:LPS:CD14 [endosome membrane] + 2 IKBKE [cytosol] -> IKBKE:K63polyUb-TANK:K63pUb-TRAF3:TICAM1:TRAM:TLR4:LY96:LPS:CD14 [endosome membrane]
Where:
  IKBKE:K63polyUb-TANK:K63pUb-TRAF3:TICAM1:TRAM:TLR4:LY96:LPS:CD14 = complex of K63pUb-TANK:K63pUb-TRAF3:TICAM1:TRAM:TLR4:LY96:LPS:CD14, IKBKE:IKBKE
  IKBKE:IKBKE = complex of 2 IKBKE
PMID: 24722368, 23453969, 17823124, 38167258, 12692549, 17599067, 23453971, 34363755, 17047224, 17327220, 15210742, 23453972, 36936901
Leads to: step 8
Leads on, in another pathway, to: IKKε (IKBKE) is ubiquitinated within the activated TLR4

Reaction 8: IKKε (IKBKE) is phosphorylated within the activated TLR4 complex
IKBKE:K63polyUb-TANK:K63pUb-TRAF3:TICAM1:TRAM:TLR4:LY96:LPS:CD14 [endosome membrane] + 2 ATP [cytosol] -> 2 ADP [cytosol] + p-S172-IKBKE:K63polyUb-TANK:K63pUb-TRAF3:TICAM1:TRAM:TLR4:LY96:LPS:CD14 [endosome membrane]
Where:
  p-S172-IKBKE:K63polyUb-TANK:K63pUb-TRAF3:TICAM1:TRAM:TLR4:LY96:LPS:CD14 = complex of K63pUb-TANK:K63pUb-TRAF3:TICAM1:TRAM:TLR4:LY96:LPS:CD14, p-S172-IKBKE:p-S172-IKBKE
  p-S172-IKBKE:p-S172-IKBKE = complex of 2 p-S172-IKBKE
  p-S172-IKBKE: with O-phospho-L-serine at 172
PMID: 24722368, 23453969, 23453971, 34363755, 17047224, 15210742, 23453972, 19307177, 12692549, 17599067
Leads to: step 9

Reaction 9: IRF3/IRF7 recruitment to p-TBK1/p-IKK epsilon bound to the activated TLR4
activated TLR4:TRIF:K63polyUb-TRAF3:K63polyUb-TANK:p-TBK1/p-IKBKE [endosome membrane] + 2 IRF3,IRF7 [cytosol] -> activated TLR4:TRIF:K63polyUb-TRAF3:K63polyUb-TANK:p-TBK1/p-IKBKE:IRF3/IRF7 [endosome membrane]
Inhibitors (-): PTPN11 [cytosol]
Where:
  activated TLR4:TRIF:K63polyUb-TRAF3:K63polyUb-TANK:p-TBK1/p-IKBKE = any of p-S172-TBK1:K63polyUb-TANK:K63pUb-TRAF3:TICAM1:TRAM:TLR4:LY96:LPS:CD14, p-S172-IKBKE:K63polyUb-TANK:K63pUb-TRAF3:TICAM1:TRAM:TLR4:LY96:LPS:CD14
  IRF3,IRF7 = any of IRF3, A0A3Q1MWF9
  activated TLR4:TRIF:K63polyUb-TRAF3:K63polyUb-TANK:p-TBK1/p-IKBKE:IRF3/IRF7 = complex of activated TLR4:TRIF:K63polyUb-TRAF3:K63polyUb-TANK:p-TBK1/p-IKBKE, 2 IRF3,IRF7
PMID: 14517278, 9566918, 25636800, 14703513, 17157040, 15210742, 11070172
Leads to: step 10

Reaction 10: Phosphorylation of IRF-3/IRF7 and their release from the activated TLR complex
6 ATP [cytosol] + activated TLR4:TRIF:K63polyUb-TRAF3:K63polyUb-TANK:p-TBK1/p-IKBKE:IRF3/IRF7 [endosome membrane] -> 2 phosphorylated IRF3/IRF7 [cytosol] + 6 ADP [cytosol] + activated TLR4:TRIF:K63polyUb-TRAF3:K63polyUb-TANK:p-TBK1/p-IKBKE [endosome membrane]
Enzyme or catalyst: activated TLR4:TRIF:K63polyUb-TRAF3:K63polyUb-TANK:p-TBK1/p-IKBKE:IRF3/IRF7 [endosome membrane], protein serine/threonine kinase activity (EC 2.7.11.-)
Where:
  phosphorylated IRF3/IRF7 = any of phospho-IRF3 {O-phospho-L-serine at 396, O-phospho-L-serine at 398, O-phospho-L-serine at 402, O-phospho-L-serine at 405, O-phospho-L-threonine at 404}, p-S477,S479-IRF7 homologue A0A3Q1MWF9
  p-S477,S479-IRF7 homologue A0A3Q1MWF9: with O-phospho-L-serine at 477, O-phospho-L-serine at 479
PMID: 17526488, 10893229, 18710948, 14703513, 12692549
Leads to: step 11

Reaction 11: Dimerization of phosphorylated IRF3/IRF7
2 phosphorylated IRF3/IRF7 -> phosphorylated IRF3 and/or IRF7 dimer
Takes place in: cytosol
Where:
  phosphorylated IRF3 and/or IRF7 dimer = any of p-2S-IRF7:p-2S-IRF7, p-T,4S-IRF3:p-T,4S-IRF3
  p-2S-IRF7:p-2S-IRF7 = complex of 2 p-S477,S479-IRF7 homologue A0A3Q1MWF9
  p-T,4S-IRF3:p-T,4S-IRF3 = complex of 2 phospho-IRF3 {O-phospho-L-serine at 396, O-phospho-L-serine at 398, O-phospho-L-serine at 402, O-phospho-L-serine at 405, O-phospho-L-threonine at 404}
PMID: 14555995, 12692549
Leads to: step 12

Reaction 12: Dimerized phospho-IRF3/IRF7 is transported to the nucleus
phosphorylated IRF3 and/or IRF7 dimer [cytosol] -> phosphorylated IRF3 and/or IRF7 dimer [nucleoplasm]
PMID: 12692549

Participating genes (sub-pathways included) (17): A0A3Q1MWF9, CD14, IKBKE, IRF3, LY96, OPTN, PTPN11, RPS27A, SARM1, TANK, TBK1, TICAM2, TLR4, TRAF3, UBA52, UBB, UBC

Name of the pathway: Activation of IRF3, IRF7 mediated by TBK1, IKKε (IKBKE)
Reactome R-BTA-936964; GO: TRIF-dependent toll-like receptor signaling pathway (GO:0035666)

Part of: TRIF (TICAM1)-mediated TLR4 signaling
Child pathways:
- Regulation of TBK1, IKKε (IKBKE)-mediated activation of IRF3, IRF7

PMID: 14679297, 17332413, 15210742, 28159912, 12855817, 15502848